Fatty acid beta-oxidation in Histoplasma capsulatum G186AR

Class: Lipid metabolism. Proteins placed by automatic annotation (unreviewed entries).

Member: enoyl-CoA hydratase 2 (EC 4.2.1.119); (3R)-hydroxyacyl-CoA dehydrogenase (EC 1.1.1.n12). Genes: HCBG_07163 (C0NVI3)
  a (3R)-3-hydroxyacyl-CoA = a (2E)-enoyl-CoA + H2O [RHEA:26526]
  a (3R)-3-hydroxyacyl-CoA + NAD(+) = a 3-oxoacyl-CoA + NADH + H(+) [RHEA:32711]
Other members. Genes: HCBG_08595 (C0NZL5)
